A KEGG organism pathway
Organism: Anaerostipes caccae (Prokaryotes > Bacteria > Clostridia > Anaerostipes)
Projected from a reference pathway through KEGG orthologs, so not all of it need apply to this organism.

[Reaction sequence 1]
1) GTP => Formamidopyrimidine nucleoside triphosphate. GTP + H2O <=> Formamidopyrimidine nucleoside triphosphate (R00428, EC 3.5.4.16). Catalysed by GTP cyclohydrolase IA: folE (EYQ97_10255).
2) Formamidopyrimidine nucleoside triphosphate => 2,5-Diaminopyrimidine nucleoside triphosphate. Formamidopyrimidine nucleoside triphosphate + H2O <=> 2,5-Diaminopyrimidine nucleoside triphosphate + Formate (R05046, EC 3.5.4.16). Catalysed by GTP cyclohydrolase IA: folE.
3) 2,5-Diaminopyrimidine nucleoside triphosphate <=> 2,5-Diamino-6-(5'-triphosphoryl-3',4'-trihydroxy-2'-oxopentyl)-amino-4-oxopyrimidine (R05048, EC 3.5.4.16). Catalysed by GTP cyclohydrolase IA: folE.
4) 2,5-Diamino-6-(5'-triphosphoryl-3',4'-trihydroxy-2'-oxopentyl)-amino-4-oxopyrimidine => 7,8-Dihydroneopterin 3'-triphosphate. 7,8-Dihydroneopterin 3'-triphosphate + H2O <=> 2,5-Diamino-6-(5'-triphosphoryl-3',4'-trihydroxy-2'-oxopentyl)-amino-4-oxopyrimidine (R04639, EC 3.5.4.16). Catalysed by GTP cyclohydrolase IA: folE.
5) 7,8-Dihydroneopterin 3'-triphosphate => 6-Carboxy-5,6,7,8-tetrahydropterin. 7,8-Dihydroneopterin 3'-triphosphate + H2O <=> 6-Carboxy-5,6,7,8-tetrahydropterin + Acetaldehyde + Triphosphate (R09959, EC 4.1.2.50). Catalysed by 6-pyruvoyltetrahydropterin/6-carboxytetrahydropterin synthase: queD (EYQ97_10265).
6) 6-Carboxy-5,6,7,8-tetrahydropterin => 7-Carboxy-7-carbaguanine. 6-Carboxy-5,6,7,8-tetrahydropterin <=> 7-Carboxy-7-carbaguanine + Ammonia (R10002, EC 4.3.99.3). Catalysed by 7-carboxy-7-deazaguanine synthase: queE (EYQ97_10260).
7) 7-Carboxy-7-carbaguanine => 7-Cyano-7-carbaguanine. 2 ATP + Ammonia + 7-Carboxy-7-carbaguanine <=> 2 AMP + 2 Diphosphate + 7-Cyano-7-carbaguanine (R09978, EC 6.3.4.20). Catalysed by 7-cyano-7-deazaguanine synthase: queC (EYQ97_10250).
8) 7-Cyano-7-carbaguanine => 7-Aminomethyl-7-carbaguanine. 7-Aminomethyl-7-carbaguanine + 2 NADP+ <=> 7-Cyano-7-carbaguanine + 2 NADPH + 2 H+ (R07605, EC 1.7.1.13). Catalysed by 7-cyano-7-deazaguanine reductase: queF (EYQ97_03445).

[Reaction sequence 2 (genes listed for only part of it)]
1) GTP => Formamidopyrimidine nucleoside triphosphate. Reaction R00428 (folE), as in step 1 of reaction sequence 1.
2) Formamidopyrimidine nucleoside triphosphate => 2,5-Diaminopyrimidine nucleoside triphosphate. Reaction R05046 (folE), as in step 2 of reaction sequence 1.
3) 2,5-Diaminopyrimidine nucleoside triphosphate => 2,5-Diamino-6-(5'-triphosphoryl-3',4'-trihydroxy-2'-oxopentyl)-amino-4-oxopyrimidine. Reaction R05048 (folE), as in step 3 of reaction sequence 1.
4) 2,5-Diamino-6-(5'-triphosphoryl-3',4'-trihydroxy-2'-oxopentyl)-amino-4-oxopyrimidine => 7,8-Dihydroneopterin 3'-triphosphate. Reaction R04639 (folE), as in step 4 of reaction sequence 1.
5) 7,8-Dihydroneopterin 3'-triphosphate => Dihydroneopterin phosphate. Reaction R04638. No gene is listed for this step.
6) Dihydroneopterin phosphate => 7,8-Dihydroneopterin. Reaction R04621. No gene is listed for this step.
7) 7,8-Dihydroneopterin => 6-(Hydroxymethyl)-7,8-dihydropterin. 7,8-Dihydroneopterin <=> Glycolaldehyde + 6-(Hydroxymethyl)-7,8-dihydropterin (R03504, EC 4.1.2.25). Catalysed by dihydroneopterin aldolase / 2-amino-4-hydroxy-6-hydroxymethyldihydropteridine diphosphokinase: folK (EYQ97_13135).
8) 6-(Hydroxymethyl)-7,8-dihydropterin => 6-Hydroxymethyl-7,8-dihydropterin diphosphate. ATP + 6-(Hydroxymethyl)-7,8-dihydropterin <=> AMP + 6-Hydroxymethyl-7,8-dihydropterin diphosphate (R03503, EC 2.7.6.3). Catalysed by dihydroneopterin aldolase / 2-amino-4-hydroxy-6-hydroxymethyldihydropteridine diphosphokinase: folK.
9) From the product of step 7: 6-(Hydroxymethyl)-7,8-dihydropterin => Dihydropteroate. 6-(Hydroxymethyl)-7,8-dihydropterin + 4-Aminobenzoate <=> Dihydropteroate + H2O (R03066, EC 2.5.1.15). Catalysed by dihydropteroate synthase: folP (EYQ97_13140).
10) From the product of step 8: 6-Hydroxymethyl-7,8-dihydropterin diphosphate => Dihydropteroate. 6-Hydroxymethyl-7,8-dihydropterin diphosphate + 4-Aminobenzoate <=> Diphosphate + Dihydropteroate (R03067, EC 2.5.1.15). Catalysed by dihydropteroate synthase: folP.
11) Dihydropteroate => Dihydrofolate. ATP + Dihydropteroate + L-Glutamate <=> ADP + Orthophosphate + Dihydrofolate (R02237, EC 6.3.2.12, 6.3.2.17). Catalysed by dihydrofolate synthase / folylpolyglutamate synthase: EYQ97_04275, EYQ97_13150.
12) Dihydrofolate <=> Tetrahydrofolate. Tetrahydrofolate + NAD+ <=> Dihydrofolate + NADH + H+ (R00936, EC 1.5.1.3). Catalysed by dihydrofolate reductase: EYQ97_04580. Alternatively: Tetrahydrofolate + NADP+ <=> Dihydrofolate + NADPH + H+ (R00939, EC 1.5.1.3). Catalysed by dihydrofolate reductase: EYQ97_04580.

[Further reactions]
  GTP => 2,5-Diamino-6-(5-phospho-D-ribosylamino)pyrimidin-4(3H)-one. GTP + 4 H2O <=> Formate + 2,5-Diamino-6-(5-phospho-D-ribosylamino)pyrimidin-4(3H)-one + 2 Orthophosphate (R00425, EC 3.5.4.25). Catalysed by 3,4-dihydroxy 2-butanone 4-phosphate synthase / GTP cyclohydrolase II: EYQ97_13005.
  7,8-Dihydroneopterin 3'-triphosphate => 6-Pyruvoyltetrahydropterin. 7,8-Dihydroneopterin 3'-triphosphate <=> 6-Pyruvoyltetrahydropterin + Triphosphate (R04286, EC 4.2.3.12). Catalysed by 6-pyruvoyltetrahydropterin/6-carboxytetrahydropterin synthase: queD.
  GTP => (8S)-3',8-Cyclo-7,8-dihydroguanosine 5'-triphosphate. GTP + S-Adenosyl-L-methionine + Reduced acceptor <=> (8S)-3',8-Cyclo-7,8-dihydroguanosine 5'-triphosphate + 5'-Deoxyadenosine + L-Methionine + Acceptor (R09394, EC 4.1.99.22). Catalysed by GTP 3',8-cyclase: moaA (EYQ97_08685).
  (8S)-3',8-Cyclo-7,8-dihydroguanosine 5'-triphosphate => Precursor Z. (8S)-3',8-Cyclo-7,8-dihydroguanosine 5'-triphosphate + H2O <=> Precursor Z + Diphosphate (R11372, EC 4.6.1.17). Catalysed by cyclic pyranopterin monophosphate synthase: moaC (EYQ97_05585).
  Molybdopterin => Adenylated molybdopterin. ATP + Molybdopterin <=> Diphosphate + Adenylated molybdopterin (R09726, EC 2.7.7.75). Catalysed by molybdopterin adenylyltransferase: EYQ97_05595.
  4-(beta-D-Ribofuranosyl)aniline 5'-phosphate + 6-Hydroxymethyl-7,8-dihydropterin diphosphate => N-[(7,8-Dihydropterin-6-yl)methyl]-4-(beta-D-ribofuranosyl)aniline 5'-phosphate. 6-Hydroxymethyl-7,8-dihydropterin diphosphate + 4-(beta-D-Ribofuranosyl)aniline 5'-phosphate <=> N-[(7,8-Dihydropterin-6-yl)methyl]-4-(beta-D-ribofuranosyl)aniline 5'-phosphate + Diphosphate (R10339, EC 2.5.1.105). Catalysed by 7,8-dihydropterin-6-yl-methyl-4-(beta-D-ribofuranosyl)aminobenzene 5'-phosphate synthase: EYQ97_03675.
  Dihydrofolate <=> Folate. Dihydrofolate + NAD+ <=> Folate + NADH + H+ (R02235, EC 1.5.1.3). Catalysed by dihydrofolate reductase: EYQ97_04580.
  Folate => Tetrahydrofolate. Tetrahydrofolate + 2 NAD+ <=> Folate + 2 NADH + 2 H+ (R00937, EC 1.5.1.3). Catalysed by dihydrofolate reductase: EYQ97_04580.
  Tetrahydrofolate <=> THF-L-glutamate. ATP + Tetrahydrofolate + L-Glutamate <=> ADP + Orthophosphate + THF-L-glutamate (R00942, EC 6.3.2.17). Catalysed by dihydrofolate synthase / folylpolyglutamate synthase: EYQ97_04275, EYQ97_13150.
  Folate => Tetrahydrofolate. Tetrahydrofolate + 2 NADP+ <=> Folate + 2 NADPH + 2 H+ (R00940, EC 1.5.1.3). Catalysed by dihydrofolate reductase: EYQ97_04580.
  Dihydrofolate <=> Folate. Dihydrofolate + NADP+ <=> Folate + NADPH + H+ (R02236, EC 1.5.1.3). Catalysed by dihydrofolate reductase: EYQ97_04580.
  7,8-Dihydrobiopterin => Tetrahydrobiopterin. Tetrahydrobiopterin + NADP+ <=> 7,8-Dihydrobiopterin + NADPH + H+ (R11765, EC 1.5.1.3). Catalysed by dihydrofolate reductase: EYQ97_04580.
  Molybdoenzyme molybdenum cofactor => Cytidylyl molybdenum cofactor. Molybdoenzyme molybdenum cofactor + CTP <=> Cytidylyl molybdenum cofactor + Diphosphate (R11582, EC 2.7.7.76). Catalysed by molybdenum cofactor cytidylyltransferase: EYQ97_05715, EYQ97_07515.
  Chorismate => 4-Amino-4-deoxychorismate. Chorismate + L-Glutamine <=> 4-Amino-4-deoxychorismate + L-Glutamate (R01716, EC 2.6.1.85). Catalysed by para-aminobenzoate synthetase component II: EYQ97_13875; para-aminobenzoate synthetase component I: pabB (EYQ97_13870).
  4-Amino-4-deoxychorismate => 4-Aminobenzoate. 4-Amino-4-deoxychorismate <=> 4-Aminobenzoate + Pyruvate (R05553, EC 4.1.3.38). Catalysed by 4-amino-4-deoxychorismate lyase: EYQ97_13865.
  THF-polyglutamate <=> THF-polyglutamate. ATP + THF-polyglutamate(n) + L-Glutamate <=> ADP + Orthophosphate + THF-polyglutamate(n+1) (R04241, EC 6.3.2.17). Catalysed by dihydrofolate synthase / folylpolyglutamate synthase: EYQ97_04275, EYQ97_13150.

This pathway is Folate biosynthesis - Anaerostipes caccae.
KEGG pathway acac00790
Class: Metabolism > Metabolism of cofactors and vitamins

[Modules complete in this genome]
  PreQ1 biosynthesis, GTP => 7-Aminomethyl-7-deazaguanine (M00988)
